Cell wall organisation > sporopollenin > biosynthesis
Zea mays, MapMan bin assignment (MapMan store resource 537)

Identifier: 21.8.1
Parent bin: Cell wall organisation > sporopollenin
Child terms with annotated genes: Cell wall organisation > sporopollenin > biosynthesis > transcriptional regulator (MS1) (1); Cell wall organisation > sporopollenin > biosynthesis > transcriptional key regulator (MS188) (1); Cell wall organisation > sporopollenin > biosynthesis > acyl-CoA synthetase (ACS5) (2); Cell wall organisation > sporopollenin > biosynthesis > fatty acyl-CoA reductase (MS2) (1); Cell wall organisation > sporopollenin > biosynthesis > hydroxyalkyl alpha-pyrone synthase (PKS) (3); Cell wall organisation > sporopollenin > biosynthesis > tetraketide alpha-pyrone reductase (TKPR) (1); Cell wall organisation > sporopollenin > biosynthesis > long-chain fatty acid hydroxylase (CYP704B) (1)

Cell wall organisation > sporopollenin > biosynthesis > transcriptional regulator (MS1) (1):
LOC103643406

Cell wall organisation > sporopollenin > biosynthesis > transcriptional key regulator (MS188) (1):
- LOC100279834 (uncharacterized LOC100279834)

Cell wall organisation > sporopollenin > biosynthesis > acyl-CoA synthetase (ACS5) (2):
LOC100283944, Zm00001d039274

Cell wall organisation > sporopollenin > biosynthesis > fatty acyl-CoA reductase (MS2) (1):
LOC103639542

Cell wall organisation > sporopollenin > biosynthesis > hydroxyalkyl alpha-pyrone synthase (PKS) (3):
LOC100192519, LOC100284244, LOC100283134

Cell wall organisation > sporopollenin > biosynthesis > tetraketide alpha-pyrone reductase (TKPR) (1):
LOC542650

Cell wall organisation > sporopollenin > biosynthesis > long-chain fatty acid hydroxylase (CYP704B) (1):
LOC100191749
